# Sulfur metabolism - Treponema peruense
KEGG pathway tper00920
Organism: Treponema peruense (Prokaryotes > Bacteria > Spirochaetota > Treponema)
Derived from the reference map by orthology, which does not show that the pathway is active here.
Class: Metabolism > Energy metabolism

Sulfur is an essential element for life and the metabolism of organic sulfur compounds plays an important role in the global sulfur cycle. Sulfur occurs in various oxidation states ranging from +6 in sulfate to -2 in sulfide (H2S). Sulfate reduction can occur in both an energy consuming assimilatory pathway and an energy producing dissimilatory pathway. The assimilatory pathway, which is found in a wide range of organisms, produces reduced sulfur compounds for the biosynthesis of S-containing amino acids and does not lead to direct excretion of sulfide. In the dissimilatory pathway, which is restricted to obligatory anaerobic bacterial and archaeal lineages, sulfate (or sulfur) is the terminal electron acceptor of the respiratory chain producing large quantities of inorganic sulfide. Both pathways start from the activation of sulfate by reaction with ATP to form adenylyl sulfate (APS). In the assimilatory pathway APS is converted to 3'-phosphoadenylyl sulfate (PAPS) and then reduced to sulfite, and sulfite is further reduced to sulfide by the assimilatory sulfite reductase. In the dissimilatory pathway APS is directly reduced to sulfite, and sulfite is further reduced to sulfide by the dissimilatory sulfite reductase. The capacity for oxidation of sulfur is quite widespread among bacteria and archaea, comprising phototrophs and chemolithoautotrophs. The SOX (sulfur-oxidation) system is a well-known sulfur oxidation pathway and is found in both photosynthetic and non-photosynthetic sulfur-oxidizing bacteria. Green sulfur bacteria and purple sulfur bacteria carry out anoxygenic photosynthesis with reduced sulfur compounds such as sulfide and elemental sulfur, as well as thiosulfate (in some species with the SOX system), as the electron donor for photoautotrophic growth. In some chemolithoautotrophic sulfur oxidizers (such as Thiobacillus denitrificans), it has been suggested that dissimilatory sulfur reduction enzymes operate in the reverse direction, forming a sulfur oxidation pathway from sulfite to APS and then to sulfate.

Cysteine biosynthesis, serine => cysteine (module M00021, complete in this genome)
(1) L-Serine => O-Acetyl-L-serine. L-Serine + Acetyl-CoA <=> O-Acetyl-L-serine + CoA (R00586, EC 2.3.1.30). Catalysed by serine O-acetyltransferase: IWA51_11870.
(2) O-Acetyl-L-serine + Hydrogen sulfide => L-Cysteine. O-Acetyl-L-serine + Hydrogen sulfide <=> L-Cysteine + Acetate (R00897, EC 2.5.1.47). Catalysed by cysteine synthase: cysK (IWA51_09095).

Further reactions
3'-Phosphoadenylyl sulfate => Sulfite. Thioredoxin + 3'-Phosphoadenylyl sulfate <=> Thioredoxin disulfide + Sulfite + Adenosine 3',5'-bisphosphate (R02021, EC 1.8.4.8). Catalysed by phosphoadenosine phosphosulfate reductase: IWA51_00410.
3'-Phosphoadenylyl sulfate => Adenylyl sulfate. 3'-Phosphoadenylyl sulfate + H2O <=> Adenylyl sulfate + Orthophosphate (R00508, EC 3.1.3.7). Catalysed by bifunctional oligoribonuclease and PAP phosphatase NrnA: IWA51_05785.
O-Succinyl-L-homoserine + Hydrogen sulfide => Succinate + L-Homocysteine. O-Succinyl-L-homoserine + Hydrogen sulfide <=> L-Homocysteine + Succinate (R01288, EC 2.5.1.48). Catalysed by cystathionine gamma-synthase: IWA51_10545.
L-Homoserine => O-Succinyl-L-homoserine. Succinyl-CoA + L-Homoserine <=> CoA + O-Succinyl-L-homoserine (R01777, EC 2.3.1.46). Catalysed by homoserine O-succinyltransferase/O-acetyltransferase: metA (IWA51_09165).

Modules complete in this genome
Cysteine biosynthesis, serine => cysteine (M00021)
